Na+-translocating NADH dehydrogenase in Desulforapulum autotrophicum HRM2

Genome GCF_000020365.1 (Thermodesulfobacteriota); 6 of 7 orthologous groups present.

- NqrA, Na+-transporting NADH:ubiquinone oxidoreductase, subunit NqrA (COG1726; EC 7.2.1.1): HRM2_RS03355 (WP_012663054.1, 442 aa)
  a ubiquinone + n Na(+)(in) + NADH + H(+) = a ubiquinol + n Na(+)(out) + NAD(+)
- NqrB, Na+-transporting NADH:ubiquinone oxidoreductase, subunit NqrB (COG1805; EC 7.2.1.1): HRM2_RS03360 (WP_012663055.1, 386 aa)
  a ubiquinone + n Na(+)(in) + NADH + H(+) = a ubiquinol + n Na(+)(out) + NAD(+)
- NqrC, Na+-transporting NADH:ubiquinone oxidoreductase, subunit NqrC (COG2869; EC 7.2.1.1): HRM2_RS03365 (WP_012663056.1, 250 aa)
  a ubiquinone + n Na(+)(in) + NADH + H(+) = a ubiquinol + n Na(+)(out) + NAD(+)
- NqrD, Na+-transporting NADH:ubiquinone oxidoreductase, subunit NqrD (COG1347; EC 7.2.1.1): HRM2_RS03370 (WP_012663057.1, 210 aa)
  a ubiquinone + n Na(+)(in) + NADH + H(+) = a ubiquinol + n Na(+)(out) + NAD(+)
- NqrE, Na+-transporting NADH:ubiquinone oxidoreductase, subunit NqrE (COG2209; EC 7.2.1.1): HRM2_RS03375 (WP_012663058.1, 202 aa)
  a ubiquinone + n Na(+)(in) + NADH + H(+) = a ubiquinol + n Na(+)(out) + NAD(+)
- NqrF, Na+-transporting NADH:ubiquinone oxidoreductase, subunit NqrF (COG2871; EC 7.2.1.1): HRM2_RS03380 (WP_012663059.1, 403 aa)
  a ubiquinone + n Na(+)(in) + NADH + H(+) = a ubiquinol + n Na(+)(out) + NAD(+)
Not found in this genome: NqrM (COG2991)
